Galactose metabolism in Nonomuraea polychroma

Class: Carbohydrate metabolism. Proteins placed by automatic annotation (unreviewed entries).

Member: galactokinase (EC 2.7.1.6). Genes: galK (EDD27_0629, A0A438LYG4)
  alpha-D-galactose + ATP = alpha-D-galactose 1-phosphate + ADP + H(+) [RHEA:13553]
Member: UDP-glucose--hexose-1-phosphate uridylyltransferase (EC 2.7.7.12). Genes: EDD27_6282 (A0A438MDG7)
  alpha-D-galactose 1-phosphate + UDP-alpha-D-glucose = alpha-D-glucose 1-phosphate + UDP-alpha-D-galactose [RHEA:13989]
Member: UDP-glucose 4-epimerase (EC 5.1.3.2). Genes: EDD27_10183 (A0A438MNE7), EDD27_10159 (A0A438MP38)
  UDP-alpha-D-glucose = UDP-alpha-D-galactose [RHEA:22168]
